AGORA2 Dorea longicatena ERR1022383: Propanoate metabolism
Organism: Dorea longicatena ERR1022383
6 reactions and 41 genes.

reaction | equation | compartment | EC | gene rule | PMID
AACOAT: Acetoacetyl Coenzyme A:Acetate Coa-Transferase | Acetoacetate + ATP + CoA → Acetoacetyl-CoA + AMP + Diphosphate | cytosol | 6.2.1.16 | (ERR1022383.contigs.RAST.CDS.3090 or ERR1022383.contigs.RAST.CDS.10700 or ERR1022383.contigs.RAST.CDS.11854 or ERR1022383.contigs.RAST.CDS.6326 or ERR1022383.contigs.RAST.CDS.90 or ERR1022383.contigs.RAST.CDS.6030 or ERR1022383.contigs.RAST.CDS.16193 or ERR1022383.contigs.RAST.CDS.15268 or ERR1022383.contigs.RAST.CDS.7608 or ERR1022383.contigs.RAST.CDS.14279 or ERR1022383.contigs.RAST.CDS.3246 or ERR1022383.contigs.RAST.CDS.9728 or ERR1022383.contigs.RAST.CDS.6031 or ERR1022383.contigs.RAST.CDS.1154 or ERR1022383.contigs.RAST.CDS.15089 or ERR1022383.contigs.RAST.CDS.13508 or ERR1022383.contigs.RAST.CDS.5408) and unknown gene | -
MMM2r: Methylmalonyl-CoA mutase | Succinyl-CoA ⇌ (R)-methylmalonyl-CoA(5-) | cytosol | 5.4.99.2 | ERR1022383.contigs.RAST.CDS.13466 or ERR1022383.contigs.RAST.CDS.13467 | -
MME: methylmalonyl-CoA epimerase | (R)-methylmalonyl-CoA(5-) ⇌ (S)-methylmalonyl-CoA(5-) | cytosol | 5.1.99.1 | ERR1022383.contigs.RAST.CDS.14743 | -
OBTFL: 2-Oxobutanoate formate lyase | 2-Oxobutanoate + CoA → Formate + Propanoyl-CoA | cytosol | 2.3.1.54 | ERR1022383.contigs.RAST.CDS.11812 or ERR1022383.contigs.RAST.CDS.8420 or ERR1022383.contigs.RAST.CDS.1878 or ERR1022383.contigs.RAST.CDS.594 or ERR1022383.contigs.RAST.CDS.15510 or ERR1022383.contigs.RAST.CDS.9056 or ERR1022383.contigs.RAST.CDS.2129 or ERR1022383.contigs.RAST.CDS.11811 or ERR1022383.contigs.RAST.CDS.5324 or ERR1022383.contigs.RAST.CDS.12240 | -
PTA2: Phosphate acetyltransferase | phosphate + Propanoyl-CoA → CoA + Propanoyl phosphate | cytosol | 2.3.1.8 | ERR1022383.contigs.RAST.CDS.6703 or ERR1022383.contigs.RAST.CDS.5503 or ERR1022383.contigs.RAST.CDS.5383 or ERR1022383.contigs.RAST.CDS.16095 or ERR1022383.contigs.RAST.CDS.9026 or ERR1022383.contigs.RAST.CDS.7131 | -
PPAKr: Propionate kinase | ADP + Propanoyl phosphate ⇌ ATP + Propionate | cytosol | 2.7.2.1 | ERR1022383.contigs.RAST.CDS.5384 or ERR1022383.contigs.RAST.CDS.16094 or ERR1022383.contigs.RAST.CDS.5504 or ERR1022383.contigs.RAST.CDS.11758 or ERR1022383.contigs.RAST.CDS.9027 | -

Genes: ERR1022383.contigs.RAST.CDS.3090, ERR1022383.contigs.RAST.CDS.10700, ERR1022383.contigs.RAST.CDS.11854, ERR1022383.contigs.RAST.CDS.6326, ERR1022383.contigs.RAST.CDS.90, ERR1022383.contigs.RAST.CDS.6030, ERR1022383.contigs.RAST.CDS.16193, ERR1022383.contigs.RAST.CDS.15268, ERR1022383.contigs.RAST.CDS.7608, ERR1022383.contigs.RAST.CDS.14279, ERR1022383.contigs.RAST.CDS.3246, ERR1022383.contigs.RAST.CDS.9728, ERR1022383.contigs.RAST.CDS.6031, ERR1022383.contigs.RAST.CDS.1154, ERR1022383.contigs.RAST.CDS.15089, ERR1022383.contigs.RAST.CDS.13508, ERR1022383.contigs.RAST.CDS.5408, ERR1022383.contigs.RAST.CDS.14743, ERR1022383.contigs.RAST.CDS.13466, ERR1022383.contigs.RAST.CDS.13467, ERR1022383.contigs.RAST.CDS.11812, ERR1022383.contigs.RAST.CDS.8420, ERR1022383.contigs.RAST.CDS.1878, ERR1022383.contigs.RAST.CDS.594, ERR1022383.contigs.RAST.CDS.15510, ERR1022383.contigs.RAST.CDS.9056, ERR1022383.contigs.RAST.CDS.2129, ERR1022383.contigs.RAST.CDS.11811, ERR1022383.contigs.RAST.CDS.5324, ERR1022383.contigs.RAST.CDS.12240, ERR1022383.contigs.RAST.CDS.5384, ERR1022383.contigs.RAST.CDS.16094, ERR1022383.contigs.RAST.CDS.5504, ERR1022383.contigs.RAST.CDS.11758, ERR1022383.contigs.RAST.CDS.9027, ERR1022383.contigs.RAST.CDS.6703, ERR1022383.contigs.RAST.CDS.5503, ERR1022383.contigs.RAST.CDS.5383, ERR1022383.contigs.RAST.CDS.16095, ERR1022383.contigs.RAST.CDS.9026, ERR1022383.contigs.RAST.CDS.7131